Viral life cycle - HIV-1 - Pseudoliparis swirei (Mariana hadal snailfish)
KEGG pathway pswi03250
Organism: Pseudoliparis swirei (Mariana hadal snailfish) (Eukaryotes > Animals > Fishes > other Teleostei)
Derived from the reference map by orthology, which does not show that the pathway is active here.
Class: Genetic Information Processing > Information processing in viruses

Interactions and regulation (reference wiring, genes placed by orthology):
hgs binds tsg101a.
ppiaa/130204872 [PPIA]/130205591 [PPIA] binds tnpo3.
tnpo3 binds cpsf6/130192804 [CPSF6_7].
cpsf6/130192804 [CPSF6_7] binds tnpo3.
tnpo3 binds ppiaa/130204872 [PPIA]/130205591 [PPIA].
ran binds xpo1a/xpo1b.
aff4 binds cdk9, ccnt1/ccnt2a/130204301 [CCNT] and mllt1a/mllt3.
cdk9 phosphorylates nelfa/nelfb/nelfcd and supt4h1/supt5h.

Genes:
furina (130192759): furin (paired basic amino acid cleaving enzyme) a isoform X1 [K01349; EC 3.4.21.75]
furinb (130195344): furin (paired basic amino acid cleaving enzyme) b isoform X1 [K01349; EC 3.4.21.75]
cdk9 (130205439): cyclin-dependent kinase 9 [K02211; EC 2.7.11.22, 2.7.11.23]
ppiaa (130197174): peptidyl-prolyl cis-trans isomerase A [K03767; EC 5.2.1.8]
130204872: peptidyl-prolyl cis-trans isomerase-like [K03767; EC 5.2.1.8]
130205591: peptidyl-prolyl cis-trans isomerase-like [K03767; EC 5.2.1.8]
130213289: LOW QUALITY PROTEIN: C-C chemokine receptor type 1 [K04180]
130198029: C-X-C chemokine receptor type 4-like [K04189]
cxcr4b (130204735): C-X-C chemokine receptor type 4b [K04189]
crebbpb (130188720): CREB binding protein b isoform X1 [K04498; EC 2.3.1.48]
ep300b (130189219): histone acetyltransferase p300 isoform X1 [K04498; EC 2.3.1.48]
crebbpa (130189470): CREB-binding protein isoform X1 [K04498; EC 2.3.1.48]
130203276: histone acetyltransferase p300-like [K04498; EC 2.3.1.48]
kat2a (130189124): histone acetyltransferase KAT2A [K06062; EC 2.3.1.48]
kat2b (130191872): histone acetyltransferase KAT2B isoform X1 [K06062; EC 2.3.1.48]
ran (130209573): GTP-binding nuclear protein Ran [K07936]
pin1 (130190608): peptidyl-prolyl cis-trans isomerase NIMA-interacting 1 [K09578; EC 5.2.1.8]
map1aa (130192987): microtubule-associated protein 1A isoform X1 [K10429]
map1sa (130193539): microtubule-associated protein 1B [K10429]
map1ab (130195692): LOW QUALITY PROTEIN: microtubule-associated protein 1A [K10429]
130201183: microtubule-associated protein 1S-like [K10429]
map1b (130205748): microtubule-associated protein 1B [K10429]
smarcb1a (130196462): SWI/SNF-related matrix-associated actin-dependent regulator of chromatin subfamily B member 1 [K11648]
ranbp2 (130199812): E3 SUMO-protein ligase RanBP2 isoform X1 [K12172; EC 2.3.2.-]
hgs (130188434): hepatocyte growth factor-regulated tyrosine kinase substrate isoform X1 [K12182]
tsg101a (130195888): tumor susceptibility 101a [K12183]
130199441: charged multivesicular body protein 4b-like [K12194]
chmp4ba (130208762): charged multivesicular body protein 4b [K12194]
130189347: charged multivesicular body protein 6-like [K12195]
chmp6b (130203778): charged multivesicular body protein 6 [K12195]
130194476: vacuolar protein sorting-associated protein 4B-like [K12196]
vps4a (130195678): vacuolar protein sorting-associated protein 4A [K12196]
vps4b (130198142): vacuolar protein sorting-associated protein 4B isoform X1 [K12196]
pdcd6ip (130195873): programmed cell death 6-interacting protein isoform X1 [K12200]
xpo1a (130191410): exportin-1 [K14290]
xpo1b (130207487): exportin-1 [K14290]
nup153 (130193671): nuclear pore complex protein Nup153 [K14296]
130192804: cleavage and polyadenylation specificity factor subunit 6/7 [K14398]
cpsf6 (130200443): cleavage and polyadenylation specificity factor subunit 6/7 [K14398]
supt4h1 (130190600): transcription elongation factor SPT4 [K15171]
supt5h (130210509): transcription elongation factor SPT5 [K15172]
nelfa (130211695): negative elongation factor A [K15179]
nelfb (130196342): negative elongation factor B [K15180]
nelfcd (130208860): negative elongation factor C/D [K15181]
aff4 (130211823): AF4/FMR2 family member 4 [K15185]
mllt1a (130194062): YEATS domain-containing protein 1/3 [K15187]
mllt3 (130211460): YEATS domain-containing protein 1/3 [K15187]
ccnt1 (130199719): cyclin T [K15188]
ccnt2a (130203122): cyclin T [K15188]
130204301: cyclin T [K15188]
tnpo3 (130200542): transportin-3 [K15436]
bicd1a (130195911): protein bicaudal D homolog 1 isoform X1 [K18739]
130199105: protein bicaudal D homolog 2-like isoform X1 [K18739]
zgc:162200 (130199626): protein bicaudal D homolog 2 isoform X1 [K18739]
130200330: protein bicaudal D homolog 1-like isoform X1 [K18739]
bicd2b (130208185): protein bicaudal D homolog 2 [K18739]
130198916: deoxynucleoside triphosphate triphosphohydrolase SAMHD1 [K22544; EC 3.1.5.-]
samhd1a (130199530): deoxynucleoside triphosphate triphosphohydrolase SAMHD1 [K22544; EC 3.1.5.-]
psip1a (130190380): PC4 and SFRS1-interacting protein [K25057]
serinc5 (130196279): serine incorporator 5 [K25655]
serinc3 (130208509): serine incorporator 1 [K25661]
fez1 (130190077): fasciculation and elongation protein zeta-1 isoform X1 [K25663]
mdfic (130200554): MyoD family inhibitor domain-containing protein [K27688]
